Vitamin B6 metabolism in Bianquea renquensis
Subsystem of 2763661.3 (emmamglass/ProbioticsAndWomensHealth), a genome-scale metabolic model of Bianquea renquensis. It holds 12 reactions and 9 genes.
The model file names no subsystems; reactions are grouped by the subsystem or pathway that their identifiers have in BiGG, VMH, KEGG or MetaCyc, so a group may be only a fragment of its pathway.
The model names genes by KEGG entries, such as mvz:myaer102_12190. These are probably homologs, not this organism's own genes.

reaction | equation | compartment | EC | gene rule | PMID
PYRIDOXINE-4-DEHYDROGENASE-RXN | Pyridoxol + NADP ⇌ Pyridoxal + NADPH + H+ | cytosol | 1.1.1.65 | mvz:myaer102_12190 or bur:Bcep18194_B2855 or tsa:AciPR4_3296 or hbo:Hbor_37080 | -
Rxnbwi-11.D | ATP + Pyridoxal ⇌ ADP + Pyridoxal phosphate + H+ | cytosol | 2.7.1.35 | bprl:CL2_06560 | -
Pyridoxine:oxygen oxidoreductase (deaminating) | O2 + Pyridoxol → H2O2 + Pyridoxal | cytosol | 1.1.3.12, 1.4.3.5 | cew:EKH84_20920 | -
Pyridoxamine:oxygen oxidoreductase (deaminating) | PM + H2O + O2 → NH3 + H2O2 + Pyridoxal | cytosol | 1.4.3.5 | cew:EKH84_20920 | -
2.7.1.35 (Plastidal) | ATP + Pyridoxol ⇌ ADP + H+ + Pyridoxine phosphate | cytosol | 2.7.1.-, 2.7.1.35 | bprl:CL2_06560 | -
1.4.3.5 (Plastidal) | Pyridoxine phosphate + O2 → Pyridoxal phosphate + H2O2 | cytosol | 1.4.3.5 | cew:EKH84_20920 | -
2.7.1.35 (Plastidal) | ATP + PM ⇌ ADP + H+ + Pyridoxamine phosphate | cytosol | 2.7.1.35 | bprl:CL2_06560 | -
1.4.3.5 (Plastidal) | Pyridoxamine phosphate + H2O + O2 → NH3 + Pyridoxal phosphate + H2O2 | cytosol | 1.4.3.5 | cew:EKH84_20920 | -
O-Phospho-4-hydroxy-L-threonine phospho-lyase (adding water) | 4-(Phosphonooxy)-threonine + H2O → 4-Hydroxy-L-threonine + Phosphate | cytosol | 4.2.3.1 | hsd:SD1D_2019 | -
O-Phospho-4-hydroxy-L-threonine:2-oxoglutarate aminotransferase | 4-(Phosphonooxy)-threonine + 2-Oxoglutarate ⇌ 2-Oxo-3-hydroxy-4-phosphobutanoate + L-Glutamate | cytosol | 2.6.1.52 | dmt:DESME_14895 | -
NAD-dependent threonine 4-phosphate dehydrogenase | NAD + 4-(Phosphonooxy)-threonine ⇌ 2-Amino-3-oxo-4-phosphonooxybutyrate + NADH + H+ | cytosol | 1.1.1.262 | rhj:HZY79_12550 | -
rxn05116 | H+ + 2-Amino-3-oxo-4-phosphonooxybutyrate → 3-Amino-2-oxopropyl phosphate + CO2 | cytosol | - | rhj:HZY79_12550 | -